CTP biosynthesis via salvage pathway in Butyrivibrio fibrisolvens

Class: Pyrimidine metabolism. Proteins placed by automatic annotation (unreviewed entries).

Sub-pathway: CTP from cytidine
Step 1 of 3: uridine/cytidine kinase (EC 2.7.1.48). Genes: udk (CPT75_18835, A0A317G6I3)
  uridine + ATP = UMP + ADP + H(+) [RHEA:16825]
  cytidine + ATP = CMP + ADP + H(+) [RHEA:24674]
